L-tryptophan biosynthesis in Candidatus Nitrosopumilus salarius BD31

Class: Amino-acid biosynthesis. Proteins placed by automatic annotation (unreviewed entries).

Sub-pathway: L-tryptophan from chorismate
Step 1 of 5: anthranilate synthase (EC 4.1.3.27). Genes: BD31_I2195 (I3D4B1)
  chorismate + L-glutamine = anthranilate + pyruvate + L-glutamate + H(+) [RHEA:21732]
Step 4 of 5: indole-3-glycerol-phosphate synthase (EC 4.1.1.48). Genes: BD31_I2189 (I3D453)
  1-(2-carboxyphenylamino)-1-deoxy-D-ribulose 5-phosphate + H(+) = (1S,2R)-1-C-(indol-3-yl)glycerol 3-phosphate + CO2 + H2O [RHEA:23476]
Step 5 of 5: tryptophan synthase (EC 4.2.1.20). Genes: BD31_I1992 (I3D384)
  (1S,2R)-1-C-(indol-3-yl)glycerol 3-phosphate + L-serine = D-glyceraldehyde 3-phosphate + L-tryptophan + H2O [RHEA:10532]
